Tricarboxylic acid cycle in Pandoraea sputorum

Class: Carbohydrate metabolism. Proteins placed by automatic annotation (unreviewed entries).

Sub-pathway: succinate from succinyl-CoA (ligase route)
Step 1 of 1: succinate--CoA ligase (ADP-forming) (EC 6.2.1.5); succinate--CoA ligase (GDP-forming) (EC 6.2.1.4). Genes: sucD_2 (SAMEA4530655_04351, A0A239STD9), sucC (SAMEA4530655_04352, A0A239STU1)
  succinate + ATP + CoA = succinyl-CoA + ADP + phosphate [RHEA:17661]
  GTP + succinate + CoA = succinyl-CoA + GDP + phosphate [RHEA:22120]

Sub-pathway: fumarate from succinate (eukaryal route)
Step 1 of 1: succinate dehydrogenase (EC 1.3.5.1). Genes: sdhA_2 (SAMEA4530655_02969, A0A239SKG6)
  a quinone + succinate = fumarate + a quinol [RHEA:40523]

Sub-pathway: (S)-malate from fumarate
Step 1 of 1: fumarate hydratase (EC 4.2.1.2). Genes: fumC (SAMEA4530655_05064, A0A239T171)
  (S)-malate = fumarate + H2O [RHEA:12460]

Sub-pathway: oxaloacetate from (S)-malate (quinone route)
Step 1 of 1: malate dehydrogenase (quinone) (EC 1.1.5.4). Genes: mqo (SAMEA4530655_02380, A0A239SKM7)
  (S)-malate + a quinone = a quinol + oxaloacetate [RHEA:46012]

Sub-pathway: isocitrate from oxaloacetate
Step 1 of 2: citrate synthase (unknown stereospecificity) (EC 2.3.3.16); citrate (Si)-synthase (EC 2.3.3.1). Genes: aarA (SAMEA4530655_02966, A0A239SMI7)
  oxaloacetate + acetyl-CoA + H2O = citrate + CoA + H(+) [RHEA:16845]
Step 1 of 2: citrate synthase (unknown stereospecificity) (EC 2.3.3.16); citrate (Si)-synthase (EC 2.3.3.1); 2-methylcitrate synthase (EC 2.3.3.5). Genes: prpC (SAMEA4530655_01621, A0A239SE79)
  oxaloacetate + acetyl-CoA + H2O = citrate + CoA + H(+) [RHEA:16845]
  propanoyl-CoA + oxaloacetate + H2O = (2S,3S)-2-methylcitrate + CoA + H(+) [RHEA:23780]
Step 2 of 2: aconitate hydratase (EC 4.2.1.3). Genes: acnA (SAMEA4530655_02295, A0A239SIJ4)
  citrate = D-threo-isocitrate [RHEA:10336]
Step 2 of 2: aconitate hydratase (EC 4.2.1.3); 2-methylisocitrate dehydratase (EC 4.2.1.99). Genes: acnB (SAMEA4530655_01729, A0A239SGD2), acn (SAMEA4530655_02975, A0A239SL06)
  citrate = D-threo-isocitrate [RHEA:10336]
  (2S,3R)-3-hydroxybutane-1,2,3-tricarboxylate = 2-methyl-cis-aconitate + H2O [RHEA:17941]

Not placed at a step:
Other members. Genes: gltA2 (SAMEA4530655_01009, A0A239SCK6), citZ (SAMEA4530655_02459, A0A239SJ05), sdhD (SAMEA4530655_02970, A0A239SKG9), prpC2 (SAMEA4530655_03415, A0A239SMI9)
